Organism: Solanum tuberosum
Source: MapMan bin assignment (Mercator4 v7, UniTato)

1 (2):
Soltu.DM.08G025160, Soltu.DM.08G000530

MapMan bin: 3 > 11 > 2
Identifier: 3.11.2
Parent bin: Carbohydrate metabolism > fermentation
Child terms with annotated genes: 3 > 11 > 2 > 1 (2)
